Pathway: Oxidative phosphorylation - Chlamydia serpentis
KEGG pathway csee00190
Organism: Chlamydia serpentis (Prokaryotes > Bacteria > Chlamydiota > Chlamydia)
Genes are placed on KEGG's reference pathway by orthology. The organism may not use every step.
Class: Metabolism > Energy metabolism

Reactions
- Succinate + Quinone => Fumarate + Hydroquinone. Quinone + Succinate <=> Hydroquinone + Fumarate (R02164, EC 1.3.5.1). Catalysed by succinate dehydrogenase flavoprotein subunit: frdA (C10C_0760); succinate dehydrogenase iron-sulfur subunit: frdB (C10C_0761); succinate dehydrogenase cytochrome b subunit: C10C_0759.

Other genes on the map
- appC (C10C_0082): Cytochrome bd-II oxidase subunit 1,cytochrome bd-II oxidase subunit 1,Bacterial Cytochrome Ubiquinol Oxidase [K00425; EC 7.1.1.7]
- appB (C10C_0083): Cytochrome bd-II oxidase subunit 2,cytochrome bd-II oxidase subunit 2,cytochrome d ubiquinol oxidase, subunit II,Cytochrome oxidase subunit II [K00426; EC 7.1.1.7]
- ppa (C10C_0891): Inorganic pyrophosphatase,inorganic pyrophosphatase,Inorganic pyrophosphatase,Inorganic pyrophosphatase [K01507; EC 3.6.1.1]
- ntpA (C10C_0068): V-type sodium ATPase catalytic subunit A,V-type ATP synthase subunit A,F0F1-type ATP synthase, beta subunit,ATP synthase archaeal, A subunit,ATP synthase alpha/beta family, nucleotide-binding domain [K02117; EC 7.1.2.2, 7.2.2.1]
- ntpB (C10C_0069): V/A-type H+/Na+-transporting ATPase subunit B [K02118]
- C10C_0070: V/A-type H+/Na+-transporting ATPase subunit D [K02120]
- C10C_0066: V/A-type H+/Na+-transporting ATPase subunit E [K02121]
- C10C_0071: V/A-type H+/Na+-transporting ATPase subunit I [K02123]
- ntpK (C10C_0072): V/A-type H+/Na+-transporting ATPase subunit K [K02124]
